Organism: Ostreococcus lucimarinus
Source: MapMan bin assignment (Mercator4 X4, Ensembl Plants 39)

Genes assigned to this bin (1):
- OSTLU_49332 (hypothetical protein)

MapMan bin: Protein modification > phosphorylation > CMGC kinase superfamily > cyclin-dependent kinase families > CDKA kinase
Identifier: 18.8.3.1.1
Parent bin: Protein modification > phosphorylation > CMGC kinase superfamily > cyclin-dependent kinase families
